L-histidine biosynthesis in Propionibacterium cyclohexanicum

Class: Amino-acid biosynthesis. Proteins placed by automatic annotation (unreviewed entries).

Sub-pathway: L-histidine from 5-phospho-alpha-D-ribose 1-diphosphate
Step 1 of 9: ATP phosphoribosyltransferase (EC 2.4.2.17). Genes: hisG (SAMN05443377_101228, A0A1H9PRR8)
  1-(5-phospho-beta-D-ribosyl)-ATP + diphosphate = 5-phospho-alpha-D-ribose 1-diphosphate + ATP [RHEA:18473]
Step 2 of 9: phosphoribosyl-ATP diphosphatase (EC 3.6.1.31). Genes: SAMN05443377_101227 (A0A1H9PRR1)
  1-(5-phospho-beta-D-ribosyl)-ATP + H2O = 1-(5-phospho-beta-D-ribosyl)-5'-AMP + diphosphate + H(+) [RHEA:22828]
Step 3 of 9: phosphoribosyl-AMP cyclohydrolase (EC 3.5.4.19); phosphoribosyl-ATP diphosphatase (EC 3.6.1.31). Genes: hisI (SAMN05443377_102127, A0A1H9Q4K4)
  1-(5-phospho-beta-D-ribosyl)-5'-AMP + H2O = 1-(5-phospho-beta-D-ribosyl)-5-[(5-phospho-beta-D-ribosylamino)methylideneamino]imidazole-4-carboxamide [RHEA:20049]
  1-(5-phospho-beta-D-ribosyl)-ATP + H2O = 1-(5-phospho-beta-D-ribosyl)-5'-AMP + diphosphate + H(+) [RHEA:22828]
Step 4 of 9: 1-(5-phosphoribosyl)-5-[(5-phosphoribosylamino)methylideneamino]imidazole-4-carboxamide isomerase (EC 5.3.1.16). Genes: hisA (SAMN05443377_102110, A0A1H9Q3L8)
  1-(5-phospho-beta-D-ribosyl)-5-[(5-phospho-beta-D-ribosylamino)methylideneamino]imidazole-4-carboxamide = 5-[(5-phospho-1-deoxy-D-ribulos-1-ylimino)methylamino]-1-(5-phospho-beta-D-ribosyl)imidazole-4-carboxamide [RHEA:15469]
Step 5 of 9: imidazole glycerol-phosphate synthase (EC 4.3.2.10). Genes: hisF (SAMN05443377_104107, A0A1H9QT18)
  5-[(5-phospho-1-deoxy-D-ribulos-1-ylimino)methylamino]-1-(5-phospho-beta-D-ribosyl)imidazole-4-carboxamide + L-glutamine = D-erythro-1-(imidazol-4-yl)glycerol 3-phosphate + 5-amino-1-(5-phospho-beta-D-ribosyl)imidazole-4-carboxamide + L-glutamate + H(+) [RHEA:24793]
Step 5 of 9: imidazole glycerol-phosphate synthase (EC 4.3.2.10); glutaminase (EC 3.5.1.2). Genes: hisH (SAMN05443377_102111, A0A1H9Q3R8)
  5-[(5-phospho-1-deoxy-D-ribulos-1-ylimino)methylamino]-1-(5-phospho-beta-D-ribosyl)imidazole-4-carboxamide + L-glutamine = D-erythro-1-(imidazol-4-yl)glycerol 3-phosphate + 5-amino-1-(5-phospho-beta-D-ribosyl)imidazole-4-carboxamide + L-glutamate + H(+) [RHEA:24793]
  L-glutamine + H2O = L-glutamate + NH4(+) [RHEA:15889]
Step 6 of 9: imidazoleglycerol-phosphate dehydratase (EC 4.2.1.19). Genes: hisB (SAMN05443377_102112, A0A1H9Q3R4)
  D-erythro-1-(imidazol-4-yl)glycerol 3-phosphate = 3-(imidazol-4-yl)-2-oxopropyl phosphate + H2O [RHEA:11040]
Step 7 of 9: histidinol-phosphate transaminase (EC 2.6.1.9). Genes: hisC (SAMN05443377_102113, A0A1H9Q5F1)
  L-histidinol phosphate + 2-oxoglutarate = 3-(imidazol-4-yl)-2-oxopropyl phosphate + L-glutamate [RHEA:23744]
Step 9 of 9: histidinol dehydrogenase (EC 1.1.1.23). Genes: hisD (SAMN05443377_102114, A0A1H9Q3S1)
  L-histidinol + 2 NAD(+) + H2O = L-histidine + 2 NADH + 3 H(+) [RHEA:20641]
